L-alanine degradation via transaminase pathway in Aegotheles bennettii

Class: Amino-acid degradation. Proteins placed by automatic annotation (unreviewed entries).

Sub-pathway: pyruvate from L-alanine
Step 1 of 1: alanine transaminase (EC 2.6.1.2). Genes: Gpt2 (AEGBEN_R07412, A0A7K6U2K8)
  L-alanine + 2-oxoglutarate = pyruvate + L-glutamate [RHEA:19453]
